A KEGG organism pathway
Organism: Actinokineospora auranticolor (Prokaryotes > Bacteria > Actinomycetota > Actinokineospora)
Projected from a reference pathway through KEGG orthologs, so not all of it need apply to this organism.
Only part of this genome's gene assignments is listed here.

Reactions
D-Glucose 1-phosphate => dTDP-glucose. dTTP + D-Glucose 1-phosphate <=> Diphosphate + dTDP-glucose (R02328, EC 2.7.7.24). Catalysed by glucose-1-phosphate thymidylyltransferase: knm32 (V5P93_001204), rfbA (V5P93_004387), rfbA (V5P93_006872).
dTDP-glucose => dTDP-4-oxo-6-deoxy-D-glucose. dTDP-glucose <=> dTDP-4-oxo-6-deoxy-D-glucose + H2O (R06513, EC 4.2.1.46). Catalysed by dTDP-glucose 4,6-dehydratase: rfbB (V5P93_004388), rfbB (V5P93_006558).

This pathway is Acarbose and validamycin biosynthesis - Actinokineospora auranticolor.
KEGG pathway aaur00525
Class: Metabolism > Biosynthesis of other secondary metabolites
